Organism: Lampropedia hyalina DSM 16112. Proteins placed by automatic annotation (unreviewed entries).

Sub-pathway: IMP from 5-formamido-1-(5-phospho-D-ribosyl)imidazole-4-carboxamide
Step 1 of 1: IMP cyclohydrolase (EC 3.5.4.10); phosphoribosylaminoimidazolecarboxamide formyltransferase (EC 2.1.2.3). Genes: purH (SAMN02745117_01572, A0A1M5A2K5)
  IMP + H2O = 5-formamido-1-(5-phospho-D-ribosyl)imidazole-4-carboxamide [RHEA:18445]
  (6R)-10-formyltetrahydrofolate + 5-amino-1-(5-phospho-beta-D-ribosyl)imidazole-4-carboxamide = 5-formamido-1-(5-phospho-D-ribosyl)imidazole-4-carboxamide + (6S)-5,6,7,8-tetrahydrofolate [RHEA:22192]

Sub-pathway: N(1)-(5-phospho-D-ribosyl)glycinamide from 5-phospho-alpha-D-ribose 1-diphosphate
Step 1 of 2: amidophosphoribosyltransferase (EC 2.4.2.14). Genes: purF (SAMN02745117_01378, A0A1M4Z4R6)
  5-phospho-beta-D-ribosylamine + L-glutamate + diphosphate = 5-phospho-alpha-D-ribose 1-diphosphate + L-glutamine + H2O [RHEA:14905]
Step 2 of 2: phosphoribosylamine--glycine ligase (EC 6.3.4.13). Genes: purD (SAMN02745117_00055, A0A1M4SAB8)
  5-phospho-beta-D-ribosylamine + glycine + ATP = N(1)-(5-phospho-beta-D-ribosyl)glycinamide + ADP + phosphate + H(+) [RHEA:17453]

Sub-pathway: N(2)-formyl-N(1)-(5-phospho-D-ribosyl)glycinamide from N(1)-(5-phospho-D-ribosyl)glycinamide (10-formyl THF route)
Step 1 of 1: phosphoribosylglycinamide formyltransferase 1 (EC 2.1.2.2). Genes: purN (SAMN02745117_00360, A0A1M4TVD5)
  N(1)-(5-phospho-beta-D-ribosyl)glycinamide + (6R)-10-formyltetrahydrofolate = N(2)-formyl-N(1)-(5-phospho-beta-D-ribosyl)glycinamide + (6S)-5,6,7,8-tetrahydrofolate + H(+) [RHEA:15053]

Sub-pathway: 5-amino-1-(5-phospho-D-ribosyl)imidazole from N(2)-formyl-N(1)-(5-phospho-D-ribosyl)glycinamide
Step 1 of 2: phosphoribosylformylglycinamidine synthase (EC 6.3.5.3). Genes: purL (SAMN02745117_01338, A0A1M4YZ94)
  N(2)-formyl-N(1)-(5-phospho-beta-D-ribosyl)glycinamide + L-glutamine + ATP + H2O = 2-formamido-N(1)-(5-O-phospho-beta-D-ribosyl)acetamidine + L-glutamate + ADP + phosphate + H(+) [RHEA:17129]
Step 2 of 2: phosphoribosylformylglycinamidine cyclo-ligase (EC 6.3.3.1). Genes: purM (SAMN02745117_01920, A0A1M5BJE1)
  2-formamido-N(1)-(5-O-phospho-beta-D-ribosyl)acetamidine + ATP = 5-amino-1-(5-phospho-beta-D-ribosyl)imidazole + ADP + phosphate + H(+) [RHEA:23032]

Sub-pathway: 5-amino-1-(5-phospho-D-ribosyl)imidazole-4-carboxylate from 5-amino-1-(5-phospho-D-ribosyl)imidazole (N5-CAIR route)
Step 1 of 2: 5-(carboxyamino)imidazole ribonucleotide synthase (EC 6.3.4.18). Genes: purK (SAMN02745117_02106, A0A1M5CAK1)
  5-amino-1-(5-phospho-beta-D-ribosyl)imidazole + hydrogencarbonate + ATP = 5-carboxyamino-1-(5-phospho-D-ribosyl)imidazole + ADP + phosphate + 2 H(+) [RHEA:19317]
Step 2 of 2: 5-(carboxyamino)imidazole ribonucleotide mutase (EC 5.4.99.18). Genes: purE (SAMN02745117_02107, A0A1M5CAN2)
  5-carboxyamino-1-(5-phospho-D-ribosyl)imidazole + H(+) = 5-amino-1-(5-phospho-D-ribosyl)imidazole-4-carboxylate [RHEA:13193]

Sub-pathway: 5-amino-1-(5-phospho-D-ribosyl)imidazole-4-carboxamide from 5-amino-1-(5-phospho-D-ribosyl)imidazole-4-carboxylate
Step 1 of 2: phosphoribosylaminoimidazolesuccinocarboxamide synthase (EC 6.3.2.6). Genes: purC (SAMN02745117_02599, A0A1M5EHR2)
  5-amino-1-(5-phospho-D-ribosyl)imidazole-4-carboxylate + L-aspartate + ATP = (2S)-2-[5-amino-1-(5-phospho-beta-D-ribosyl)imidazole-4-carboxamido]succinate + ADP + phosphate + 2 H(+) [RHEA:22628]
Step 2 of 2: adenylosuccinate lyase (EC 4.3.2.2). Genes: SAMN02745117_02788 (A0A1M5FCQ2)
  N(6)-(1,2-dicarboxyethyl)-AMP = fumarate + AMP [RHEA:16853]
  (2S)-2-[5-amino-1-(5-phospho-beta-D-ribosyl)imidazole-4-carboxamido]succinate = 5-amino-1-(5-phospho-beta-D-ribosyl)imidazole-4-carboxamide + fumarate [RHEA:23920]

Sub-pathway: formate from 10-formyl-5,6,7,8-tetrahydrofolate
Step 1 of 1: formyltetrahydrofolate deformylase (EC 3.5.1.10). Genes: purU (SAMN02745117_00243, A0A1M4T6Y9), purU (SAMN02745117_00788, A0A1M4W1Y7)
  (6R)-10-formyltetrahydrofolate + H2O = (6S)-5,6,7,8-tetrahydrofolate + formate + H(+) [RHEA:19833]

Pathway: IMP biosynthesis via de novo pathway (purine metabolism) in Lampropedia hyalina DSM 16112.
